# developmental and epileptic encephalopathy 66

Organism: Mus musculus
Source: Rat Genome Database disease ontology annotations
Evidence codes: ISO sequence orthology

A developmental and epileptic encephalopathy characterized by onset in the first days or weeks of life of seizures, global developmental delay with hypotonia, behavioral abnormalities, and dysmorphic features or ophthalmologic defects that has material basis in heterozygous mutation in the PACS2 gene on chromosome 14q32.

Genes annotated directly (1):
- Pacs2 (phosphofurin acidic cluster sorting protein 2): ISO from OMIM; ISO from ClinVar PMID:25741868

Identifier: DOID:0080446
Synonyms: DEE66; early infantile epileptic encephalopathy 66; EIEE66; PACS2-RELATED CONDITION
Parent terms: is a early infantile epileptic encephalopathy; is a autosomal dominant disease; is a developmental and epileptic encephalopathy
